Fatty acid degradation - Conger conger (European conger)
KEGG pathway ccog00071
Organism: Conger conger (European conger) (Eukaryotes > Animals > Fishes > other Teleostei)
Projected from a reference pathway through KEGG orthologs, so not all of it need apply to this organism.
Class: Metabolism > Lipid metabolism

[beta-Oxidation (module M00087, complete in this genome)]
1. Palmitoyl-CoA => trans-Hexadec-2-enoyl-CoA. Palmitoyl-CoA + FAD <=> trans-Hexadec-2-enoyl-CoA + FADH2 (R01279, EC 1.3.3.6, 1.3.8.7, 1.3.8.8, 1.3.8.9). Catalysed by acyl-CoA oxidase: acox1 (133121852), acox3 (133135136); acyl-CoA dehydrogenase: acadm (133128544); long-chain-acyl-CoA dehydrogenase: acadl (133116738); very long chain acyl-CoA dehydrogenase: acadvl (133123256).
2. trans-Hexadec-2-enoyl-CoA <=> (S)-3-Hydroxyhexadecanoyl-CoA. (S)-3-Hydroxyhexadecanoyl-CoA <=> trans-Hexadec-2-enoyl-CoA + H2O (R04738, EC 4.2.1.17). Catalysed by enoyl-CoA hydratase: echs1 (133118425); enoyl-CoA hydratase / 3-hydroxyacyl-CoA dehydrogenase / 3,2-trans-enoyl-CoA isomerase: ehhadh (133123744); enoyl-CoA hydratase / long-chain 3-hydroxyacyl-CoA dehydrogenase: hadhaa (133129408).
3. (S)-3-Hydroxyhexadecanoyl-CoA <=> 3-Oxopalmitoyl-CoA. (S)-3-Hydroxyhexadecanoyl-CoA + NAD+ <=> 3-Oxopalmitoyl-CoA + NADH + H+ (R04737, EC 1.1.1.211, 1.1.1.35). Catalysed by 3-hydroxyacyl-CoA dehydrogenase: hadh (133130908); enoyl-CoA hydratase / 3-hydroxyacyl-CoA dehydrogenase / 3,2-trans-enoyl-CoA isomerase: ehhadh; enoyl-CoA hydratase / long-chain 3-hydroxyacyl-CoA dehydrogenase: hadhaa.
4. 3-Oxopalmitoyl-CoA <=> Tetradecanoyl-CoA + Acetyl-CoA. Tetradecanoyl-CoA + Acetyl-CoA <=> CoA + 3-Oxopalmitoyl-CoA (R03991, EC 2.3.1.16). Catalysed by acetyl-CoA acyltransferase 2: 133131752, acaa2 (133139875); acetyl-CoA acyltransferase: hadhb (133128512); acetyl-CoA acyltransferase 1: acaa1 (133127386).
5. Tetradecanoyl-CoA => trans-Tetradec-2-enoyl-CoA. Tetradecanoyl-CoA + FAD <=> trans-Tetradec-2-enoyl-CoA + FADH2 (R03990, EC 1.3.3.6, 1.3.8.7, 1.3.8.8, 1.3.8.9). Catalysed by acyl-CoA oxidase: acox1, acox3; acyl-CoA dehydrogenase: acadm; long-chain-acyl-CoA dehydrogenase: acadl; very long chain acyl-CoA dehydrogenase: acadvl.
6. trans-Tetradec-2-enoyl-CoA <=> (S)-3-Hydroxytetradecanoyl-CoA. (S)-3-Hydroxytetradecanoyl-CoA <=> trans-Tetradec-2-enoyl-CoA + H2O (R04740, EC 4.2.1.17). Catalysed by enoyl-CoA hydratase: echs1; enoyl-CoA hydratase / 3-hydroxyacyl-CoA dehydrogenase / 3,2-trans-enoyl-CoA isomerase: ehhadh; enoyl-CoA hydratase / long-chain 3-hydroxyacyl-CoA dehydrogenase: hadhaa.
7. (S)-3-Hydroxytetradecanoyl-CoA <=> 3-Oxotetradecanoyl-CoA. (S)-3-Hydroxytetradecanoyl-CoA + NAD+ <=> 3-Oxotetradecanoyl-CoA + NADH (R04739, EC 1.1.1.211, 1.1.1.35). Catalysed by 3-hydroxyacyl-CoA dehydrogenase: hadh; enoyl-CoA hydratase / 3-hydroxyacyl-CoA dehydrogenase / 3,2-trans-enoyl-CoA isomerase: ehhadh; enoyl-CoA hydratase / long-chain 3-hydroxyacyl-CoA dehydrogenase: hadhaa.
8. 3-Oxotetradecanoyl-CoA <=> Lauroyl-CoA + Acetyl-CoA. Lauroyl-CoA + Acetyl-CoA <=> CoA + 3-Oxotetradecanoyl-CoA (R03858, EC 2.3.1.16). Catalysed by acetyl-CoA acyltransferase 2: 133131752, acaa2; acetyl-CoA acyltransferase: hadhb; acetyl-CoA acyltransferase 1: acaa1.
9. Lauroyl-CoA => 2-trans-Dodecenoyl-CoA. Lauroyl-CoA + FAD <=> 2-trans-Dodecenoyl-CoA + FADH2 (R03857, EC 1.3.3.6, 1.3.8.7, 1.3.8.8). Catalysed by acyl-CoA oxidase: acox1, acox3; acyl-CoA dehydrogenase: acadm; long-chain-acyl-CoA dehydrogenase: acadl.
10. 2-trans-Dodecenoyl-CoA <=> (S)-3-Hydroxydodecanoyl-CoA. (S)-3-Hydroxydodecanoyl-CoA <=> 2-trans-Dodecenoyl-CoA + H2O (R04170, EC 4.2.1.17). Catalysed by enoyl-CoA hydratase: echs1; enoyl-CoA hydratase / 3-hydroxyacyl-CoA dehydrogenase / 3,2-trans-enoyl-CoA isomerase: ehhadh; enoyl-CoA hydratase / long-chain 3-hydroxyacyl-CoA dehydrogenase: hadhaa.
11. (S)-3-Hydroxydodecanoyl-CoA <=> 3-Oxododecanoyl-CoA. (S)-3-Hydroxydodecanoyl-CoA + NAD+ <=> 3-Oxododecanoyl-CoA + NADH + H+ (R04741, EC 1.1.1.211, 1.1.1.35). Catalysed by 3-hydroxyacyl-CoA dehydrogenase: hadh; enoyl-CoA hydratase / 3-hydroxyacyl-CoA dehydrogenase / 3,2-trans-enoyl-CoA isomerase: ehhadh; enoyl-CoA hydratase / long-chain 3-hydroxyacyl-CoA dehydrogenase: hadhaa.
12. 3-Oxododecanoyl-CoA <=> Decanoyl-CoA + Acetyl-CoA. Decanoyl-CoA + Acetyl-CoA <=> CoA + 3-Oxododecanoyl-CoA (R04742, EC 2.3.1.16). Catalysed by acetyl-CoA acyltransferase 2: 133131752, acaa2; acetyl-CoA acyltransferase: hadhb; acetyl-CoA acyltransferase 1: acaa1.
13. Decanoyl-CoA => trans-Dec-2-enoyl-CoA. Decanoyl-CoA + FAD <=> trans-Dec-2-enoyl-CoA + FADH2 (R04754, EC 1.3.3.6, 1.3.8.7, 1.3.8.8). Catalysed by acyl-CoA oxidase: acox1, acox3; acyl-CoA dehydrogenase: acadm; long-chain-acyl-CoA dehydrogenase: acadl.
14. trans-Dec-2-enoyl-CoA <=> (S)-Hydroxydecanoyl-CoA. (S)-Hydroxydecanoyl-CoA <=> trans-Dec-2-enoyl-CoA + H2O (R04744, EC 4.2.1.17). Catalysed by enoyl-CoA hydratase: echs1; enoyl-CoA hydratase / 3-hydroxyacyl-CoA dehydrogenase / 3,2-trans-enoyl-CoA isomerase: ehhadh; enoyl-CoA hydratase / long-chain 3-hydroxyacyl-CoA dehydrogenase: hadhaa.
15. (S)-Hydroxydecanoyl-CoA <=> 3-Oxodecanoyl-CoA. (S)-Hydroxydecanoyl-CoA + NAD+ <=> 3-Oxodecanoyl-CoA + NADH + H+ (R04743, EC 1.1.1.211, 1.1.1.35). Catalysed by 3-hydroxyacyl-CoA dehydrogenase: hadh; enoyl-CoA hydratase / 3-hydroxyacyl-CoA dehydrogenase / 3,2-trans-enoyl-CoA isomerase: ehhadh; enoyl-CoA hydratase / long-chain 3-hydroxyacyl-CoA dehydrogenase: hadhaa.
16. 3-Oxodecanoyl-CoA <=> Octanoyl-CoA + Acetyl-CoA. Octanoyl-CoA + Acetyl-CoA <=> CoA + 3-Oxodecanoyl-CoA (R03778, EC 2.3.1.16). Catalysed by acetyl-CoA acyltransferase 2: 133131752, acaa2; acetyl-CoA acyltransferase: hadhb; acetyl-CoA acyltransferase 1: acaa1.
17. Octanoyl-CoA => trans-Oct-2-enoyl-CoA. Octanoyl-CoA + FAD <=> trans-Oct-2-enoyl-CoA + FADH2 (R03777, EC 1.3.3.6, 1.3.8.7, 1.3.8.8). Catalysed by acyl-CoA oxidase: acox1, acox3; acyl-CoA dehydrogenase: acadm; long-chain-acyl-CoA dehydrogenase: acadl.
18. trans-Oct-2-enoyl-CoA <=> (S)-3-Hydroxyoctanoyl-CoA. (S)-3-Hydroxyoctanoyl-CoA <=> trans-Oct-2-enoyl-CoA + H2O (R04746, EC 4.2.1.17). Catalysed by enoyl-CoA hydratase: echs1; enoyl-CoA hydratase / 3-hydroxyacyl-CoA dehydrogenase / 3,2-trans-enoyl-CoA isomerase: ehhadh; enoyl-CoA hydratase / long-chain 3-hydroxyacyl-CoA dehydrogenase: hadhaa.
19. (S)-3-Hydroxyoctanoyl-CoA <=> 3-Oxooctanoyl-CoA. (S)-3-Hydroxyoctanoyl-CoA + NAD+ <=> 3-Oxooctanoyl-CoA + NADH + H+ (R04745, EC 1.1.1.211, 1.1.1.35). Catalysed by 3-hydroxyacyl-CoA dehydrogenase: hadh; enoyl-CoA hydratase / 3-hydroxyacyl-CoA dehydrogenase / 3,2-trans-enoyl-CoA isomerase: ehhadh; enoyl-CoA hydratase / long-chain 3-hydroxyacyl-CoA dehydrogenase: hadhaa.
20. 3-Oxooctanoyl-CoA <=> Hexanoyl-CoA + Acetyl-CoA. Hexanoyl-CoA + Acetyl-CoA <=> CoA + 3-Oxooctanoyl-CoA (R04747, EC 2.3.1.16). Catalysed by acetyl-CoA acyltransferase 2: 133131752, acaa2; acetyl-CoA acyltransferase: hadhb; acetyl-CoA acyltransferase 1: acaa1.
21. Hexanoyl-CoA => trans-Hex-2-enoyl-CoA. Hexanoyl-CoA + FAD <=> trans-Hex-2-enoyl-CoA + FADH2 (R04751, EC 1.3.3.6, 1.3.8.1, 1.3.8.5, 1.3.8.7, 1.3.8.8). Catalysed by acyl-CoA oxidase: acox1, acox3; butyryl-CoA dehydrogenase: acads (133141805); acyl-CoA dehydrogenase: acadm; long-chain-acyl-CoA dehydrogenase: acadl; short-chain 2-methylacyl-CoA dehydrogenase: acadsb (133121485).
22. trans-Hex-2-enoyl-CoA <=> (S)-Hydroxyhexanoyl-CoA. (S)-Hydroxyhexanoyl-CoA <=> trans-Hex-2-enoyl-CoA + H2O (R04749, EC 4.2.1.17). Catalysed by enoyl-CoA hydratase: echs1; enoyl-CoA hydratase / 3-hydroxyacyl-CoA dehydrogenase / 3,2-trans-enoyl-CoA isomerase: ehhadh; enoyl-CoA hydratase / long-chain 3-hydroxyacyl-CoA dehydrogenase: hadhaa.
23. (S)-Hydroxyhexanoyl-CoA <=> 3-Oxohexanoyl-CoA. (S)-Hydroxyhexanoyl-CoA + NAD+ <=> 3-Oxohexanoyl-CoA + NADH + H+ (R04748, EC 1.1.1.211, 1.1.1.35). Catalysed by 3-hydroxyacyl-CoA dehydrogenase: hadh; enoyl-CoA hydratase / 3-hydroxyacyl-CoA dehydrogenase / 3,2-trans-enoyl-CoA isomerase: ehhadh; enoyl-CoA hydratase / long-chain 3-hydroxyacyl-CoA dehydrogenase: hadhaa.
24. 3-Oxohexanoyl-CoA <=> Butanoyl-CoA + Acetyl-CoA. Acetyl-CoA + Butanoyl-CoA <=> CoA + 3-Oxohexanoyl-CoA (R01177, EC 2.3.1.16, 2.3.1.9). Catalysed by acetyl-CoA C-acetyltransferase: acat2 (133127987), acat1 (133132851); acetyl-CoA acyltransferase 2: 133131752, acaa2; acetyl-CoA acyltransferase: hadhb; acetyl-CoA acyltransferase 1: acaa1.
25. Butanoyl-CoA => Crotonoyl-CoA. Butanoyl-CoA + FAD <=> FADH2 + Crotonoyl-CoA (R01175, EC 1.3.3.6, 1.3.8.1, 1.3.8.7). Catalysed by acyl-CoA oxidase: acox1, acox3; butyryl-CoA dehydrogenase: acads; acyl-CoA dehydrogenase: acadm; short-chain 2-methylacyl-CoA dehydrogenase: acadsb.
26. Crotonoyl-CoA <=> (S)-3-Hydroxybutanoyl-CoA. (S)-3-Hydroxybutanoyl-CoA <=> Crotonoyl-CoA + H2O (R03026, EC 4.2.1.17). Catalysed by enoyl-CoA hydratase: echs1; enoyl-CoA hydratase / 3-hydroxyacyl-CoA dehydrogenase / 3,2-trans-enoyl-CoA isomerase: ehhadh; enoyl-CoA hydratase / long-chain 3-hydroxyacyl-CoA dehydrogenase: hadhaa.
27. (S)-3-Hydroxybutanoyl-CoA <=> Acetoacetyl-CoA. (S)-3-Hydroxybutanoyl-CoA + NAD+ <=> Acetoacetyl-CoA + NADH + H+ (R01975, EC 1.1.1.35). Catalysed by 3-hydroxyacyl-CoA dehydrogenase: hadh; enoyl-CoA hydratase / 3-hydroxyacyl-CoA dehydrogenase / 3,2-trans-enoyl-CoA isomerase: ehhadh.
28. Acetoacetyl-CoA <=> Acetyl-CoA. 2 Acetyl-CoA <=> CoA + Acetoacetyl-CoA (R00238, EC 2.3.1.16, 2.3.1.9). Catalysed by acetyl-CoA C-acetyltransferase: acat2, acat1; acetyl-CoA acyltransferase 2: 133131752, acaa2; acetyl-CoA acyltransferase: hadhb; acetyl-CoA acyltransferase 1: acaa1.

[Further reactions]
- Hexadecanoic acid <=> Palmitoyl-CoA. ATP + Hexadecanoic acid + CoA <=> AMP + Palmitoyl-CoA + Diphosphate (R01280, EC 6.2.1.3). Catalysed by long-chain-fatty-acid---CoA ligase: acsl3a (133108096), acsl5 (133119668), acsl4a (133123275), 133129057, acsl1a (133130336), acsl6 (133132479), 133134818, acsl2 (133140023); long-chain-fatty-acid---CoA ligase: acsbg1 (133111557), acsbg2 (133126103), 133129716, 133141403.
- L-Palmitoylcarnitine => Palmitoyl-CoA. Palmitoyl-CoA + L-Carnitine <=> CoA + L-Palmitoylcarnitine (R01923, EC 2.3.1.21). Catalysed by carnitine O-palmitoyltransferase 1, liver isoform: 133111176, cpt1a2b (133114275), cpt1b (133118961), 133122581; carnitine O-palmitoyltransferase 2: cpt2 (133127255).
- Glutaryl-CoA => Crotonoyl-CoA. Glutaryl-CoA + FAD <=> FADH2 + Crotonoyl-CoA + CO2 (R02487, EC 1.3.8.6). Catalysed by glutaryl-CoA dehydrogenase: gcdhb (133115274), gcdha (133121864).
- cis,cis-3,6-Dodecadienoyl-CoA <=> trans,cis-Lauro-2,6-dienoyl-CoA (R04756, EC 5.3.3.8). Catalysed by enoyl-CoA hydratase / 3-hydroxyacyl-CoA dehydrogenase / 3,2-trans-enoyl-CoA isomerase: ehhadh.
- Primary alcohol <=> Aldehyde. Primary alcohol + NAD+ <=> Aldehyde + NADH + H+ (R00623, EC 1.1.1.1). Catalysed by S-(hydroxymethyl)glutathione dehydrogenase / alcohol dehydrogenase: 133130022, 133130023, 133130050, 133130312, 133130353, 133130377, 133130821, 133131280.
- Aldehyde <=> Fatty acid. Aldehyde + NAD+ + H2O <=> Fatty acid + NADH + H+ (R00631, EC 1.2.1.3). Catalysed by aldehyde dehydrogenase (NAD+): 133107597, 133108646, aldh16a1 (133115053), 133132594, 133132595, 133140119; aldehyde dehydrogenase family 9 member A1: aldh9a1a.1 (133127503); aldehyde dehydrogenase family 7 member A1: aldh7a1 (133141910).

[Modules complete in this genome]
- beta-Oxidation, acyl-CoA synthesis (M00086)
- beta-Oxidation (M00087)
